A KEGG organism pathway
Organism: Acinetobacter ursingii (Prokaryotes > Bacteria > other Gammaproteobacteria > Acinetobacter)
The steps and any description are KEGG's general ones. This genome's genes are matched to them by orthology.
Only part of this genome's gene assignments is listed here.

Interactions and regulation (reference wiring, genes placed by orthology)
URS_2661 [iscS] activates URS_1007 [TST].
URS_2661 [iscS] activates URS_1460 [tusA].
URS_1460 [tusA] activates URS_2815 [tusD].
URS_2815 [tusD] activates URS_2818 [tusE].
URS_2818 [tusE] activates URS_3042 [mnmA] by binding.
URS_2661 [iscS] activates URS_2928 [moeB].

Genes
URS_3042: tRNA-specific 2-thiouridylase MnmA [K00566; EC 2.8.1.13]
URS_1007: thiosulfate sulfurtransferase, rhodanese [K01011; EC 2.8.1.1, 2.8.1.2]
URS_3009: sulfur carrier protein [K03154]
URS_2825: molybdenum cofactor biosynthesis protein MoaE [K03635; EC 2.8.1.12]
URS_2827: molybdenum cofactor biosynthesis protein MoaA [K03639; EC 4.1.99.22]
URS_1460: tRNA 2-thiouridine synthesizing protein A [K04085; EC 2.8.1.-]
URS_2661: cysteine desulfurase IscS subfamily [K04487; EC 2.8.1.7]
URS_2815: tRNA 2-thiouridine synthesizing protein D [K07235; EC 2.8.1.-]
URS_2818: tRNA 2-thiouridine synthesizing protein E [K11179; EC 2.8.1.-]
URS_2928: molybdopterin biosynthesis protein MoeB [K21029; EC 2.7.7.80]

This pathway is Sulfur relay system - Acinetobacter ursingii.
KEGG pathway aug04122
Class: Genetic Information Processing > Folding, sorting and degradation
